Organism: Raoultella planticola
Category: Metabolite Pathway / Metabolic
Propagated by homology from SMP0001907

## Summary
PreQ0 or 7-cyano-7-carbaguanine is biosynthesized by degrading GTP. GTP first interacts with water through a GTP cyclohydrolase resulting in the release of a formate, a hydrogen ion and a 7,8-dihydroneopterin 3'-triphosphate. The latter compound then interacts with water through a 6-carboxy-5,6,7,8-tetrahydropterin synthase resulting in a acetaldehyde, triphosphate, 2 hydrogen ion and 6-carboxy-5,6,7,8-tetrahydropterin. The latter compound then reacts spontaneously with a hydrogen ion resulting in the release of a ammonium molecule and a 7-carboxy-7-deazaguanine. This compound then interacts with ATP and ammonium through 7-cyano-7-deazaguanine synthase resulting in the release of water, phosphate, ADP, hydrogen ion and a 7-cyano-7-carbaguanine. The degradation of 7-cyano-7-deazaguanine can lead to produce a preQ1 or a queuine by reacting with 3 hydrogen ions and 2 NADPH through a 7-cyano-7-deazaguanine reductase. PreQ1 then interacts with a guanine 34 in tRNA through a tRNA-guanine transglycosylase resulting in a release of a guanine and a 7-aminomethyl-7-deazaguanosine 34 in tRNA. This nucleic acid then interacts with SAM through a S-adenosylmethionine tRNA ribosyltransferase-isomerase resulting in a release of a hydrogen ion, L-methionine, adenine and an epoxyqueuosine

## Proteins
GTP cyclohydrolase 1; 6-carboxy-5,6,7,8-tetrahydropterin synthase; 7-cyano-7-deazaguanine synthase; NADPH-dependent 7-cyano-7-deazaguanine reductase; Oxidoreductase

## Genes in the diagram
folE, queD, queC, queF, I8Y23_003563, I8Y23_003903

## Compounds and other labels in the diagram
6-Carboxy-5,6,7,8-tetrahydropterin; 7,8-dihydroneopterin 3'-triphosphate; 7-Aminomethyl-7-carbaguanine; 7-Aminomethyl-7-deazaguanosine; 7-aminomethyl-7-deazaguanosine34 in tRNA; 7-Cyano-7-carbaguanine; 7-Deaza-7-carboxyguanine; Acetaldehyde; Adenine; Adenosine diphosphate; Adenosine triphosphate; Ammonium; epoxyqueuosine; Formic acid; Guanine; Guanosine triphosphate; Hydrogen Ion; L-Methionine; NADP; NADPH; Phosphate; Queuine; S-Adenosylmethionine; Triphosphate; tRNA guanine; Water; Zinc (II) ion

## Reactions among these elements
1. 7,8-dihydroneopterin 3'-triphosphate + Water => Acetaldehyde + Triphosphate + 2 Hydrogen Ion + 6-Carboxy-5,6,7,8-tetrahydropterin; catalysed by 6-carboxy-5,6,7,8-tetrahydropterin synthase
2. 6-Carboxy-5,6,7,8-tetrahydropterin + Hydrogen Ion => 7-Deaza-7-carboxyguanine + Ammonium
3. 7-Deaza-7-carboxyguanine + Adenosine triphosphate + Ammonium => Water + Phosphate + Adenosine diphosphate + Hydrogen Ion + 7-Cyano-7-carbaguanine; catalysed by 7-cyano-7-deazaguanine synthase
4. 7-Aminomethyl-7-carbaguanine <=> 7-Aminomethyl-7-deazaguanosine

Pathway: PreQ0 Metabolism (SMP0466235)